RNA processing > organelle machinery > RNA modification > A-to-I RNA editing
Oryza sativa ssp. indica, MapMan bin assignment (PLAZA 5.0)

Identifier: 16.11.3.4
Parent bin: RNA processing > organelle machinery > RNA modification
Child terms with annotated genes: RNA processing > organelle machinery > RNA modification > A-to-I RNA editing > chloroplast-tRNA adenosine deaminase (1)

RNA processing > organelle machinery > RNA modification > A-to-I RNA editing > chloroplast-tRNA adenosine deaminase (1):
OsR498G0612354800.01
